Mismatch repair - Anaerocellum danielii
KEGG pathway cdan03430
Organism: Anaerocellum danielii (Prokaryotes > Bacteria > other Bacillota > Anaerocellum)
Projected from a reference pathway through KEGG orthologs, so not all of it need apply to this organism.
Class: Genetic Information Processing > Replication and repair

[Genes]
* mutS (SOJ16_001467): DNA mismatch repair protein MutS [K03555]
* SOJ16_001610: endonuclease MutS2 [K07456]
* mutL (SOJ16_001466): DNA mismatch repair endonuclease MutL [K03572]
* SOJ16_000303: UvrD-helicase domain-containing protein [K03657; EC 5.6.2.4]
* SOJ16_001241: UvrD-helicase domain-containing protein [K03657; EC 5.6.2.4]
* xseA (SOJ16_000965): exodeoxyribonuclease VII large subunit [K03601; EC 3.1.11.6]
* xseB (SOJ16_000966): exodeoxyribonuclease VII small subunit [K03602; EC 3.1.11.6]
* recJ (SOJ16_000673): single-stranded-DNA-specific exonuclease RecJ [K07462; EC 3.1.-.-]
* SOJ16_002016: single-stranded DNA-binding protein [K03111]
* SOJ16_002211: single-stranded DNA-binding protein [K03111]
* SOJ16_001218: DNA polymerase III subunit alpha [K02337; EC 2.7.7.7]
* SOJ16_001806: PolC-type DNA polymerase III [K03763; EC 2.7.7.7]
* dnaN (SOJ16_000002): DNA polymerase III subunit beta [K02338; EC 2.7.7.7]
* dnaX (SOJ16_002226): DNA polymerase III subunit gamma/tau [K02343; EC 2.7.7.7]
* holA (SOJ16_001913): DNA polymerase III subunit delta [K02340; EC 2.7.7.7]
* SOJ16_000467: DNA polymerase III subunit [K02341; EC 2.7.7.7]
* ligA (SOJ16_001585): NAD-dependent DNA ligase LigA [K01972; EC 6.5.1.2]
* SOJ16_001563: DNA adenine methylase [K06223; EC 2.1.1.72]
